Organism: Brassica oleracea
Source: MapMan bin assignment (PLAZA 5.0)

Genes assigned to this bin (5):
BolC2t08836H, BolC5t30952H, BolC6t39519H, BolC5t30951H, BolC1t01927H

MapMan bin: Phytohormone action > auxin > biosynthesis > indole-3-pyruvic acid (IPyA) pathway > tryptophan aminotransferase
Identifier: 11.2.1.1.1
Parent bin: Phytohormone action > auxin > biosynthesis > indole-3-pyruvic acid (IPyA) pathway
